Uba1
Organism: Mus musculus (translated from human by orthology)
Identifier: Q02053
Protein name: Ubiquitin-like modifier-activating enzyme 1

Regulation collected from pathway and interaction resources:
- Cdk1 (Cyclin-dependent kinase 1) activates Uba1 [HPRD, HPRD-phos, PhosphoPoint, PhosphoSite, SIGNOR, iPTMnet, phosphoELM; PMID 18669648, 19413330, 19651622, 20068231, 7673335, 7724583, 9099746]
- Ubb (Polyubiquitin-B) acts on Uba1 [DIP, InnateDB, SPIKE; PMID 17597759, 21209336, 24816145]
- Csnk2a1 (Casein kinase II subunit alpha) acts on Uba1 [HPRD, PhosphoSite, phosphoELM; PMID 8663123]
- Csnk2a2 (Casein kinase II subunit alpha') acts on Uba1 [HPRD, PhosphoPoint, PhosphoSite, phosphoELM; PMID 8663123]
- Signalling regulators without a cited paper, each activates Uba1: Plg [Wang]
- Signalling regulators without a cited paper, each inhibits Uba1: Serpinf2 [Wang]
- Phosphorylation at Ser4 by Cdk1 [HPRD, KEA, PhosphoSite, SIGNOR, phosphoELM; PMID 20068231, 7673335, 9099746]
- Phosphorylation at Ser13 by Csnk2a1 [HPRD, KEA, PhosphoSite, phosphoELM; PMID 8663123]; Csnk2a2 [HPRD, KEA, PhosphoSite, phosphoELM; PMID 8663123]
- Phosphorylation at Ser835 by Cdk1 [HPRD, KEA, PhosphoSite, SIGNOR, phosphoELM; PMID 18669648, 19413330, 19651622, 20068231, 7724583]
- Binding partners, no direction known: Gan [HPRD, Lit-BM-17, SPIKE; PMID 16227972, 17145710]; Hsph1 [HPRD, SPIKE; PMID 14733918, 16713569]; Mgmt [HPRD, SPIKE; PMID 8573590, 16713569]; Otub1 [HINT, IntAct; PMID 26752685, 32814053]; Rps27a [DIP, HINT, KEGG; PMID 17597759, 21209336, 30279270, 35271311]; Sema3f [HPRD, SPIKE; PMID 16169070, 16713569]; Taf9 [HPRD, SPIKE; PMID 16713569]; Tssc4 [HPRD, SPIKE; PMID 16169070, 16713569]; Ubc [DIP, HINT, KEGG, Lit-BM-17; PMID 17597759, 21209336, 12938929, 19850743, 24816100, 27182664, 28190767, 30279270, 8550581, 9644242, 17550899, 17980597]; Ube2e1 [BioGRID, HINT; PMID 16428300, 29034082, 17597759, 22069333, 25260751, 25527291, 27425610, 34739193, 36563856, 8576257]; Ube2j1 [HINT, Lit-BM-17, SPIKE; PMID 17597759, 31518855, 19549727]; Ube2k [BioGRID, HINT; PMID 2265617, 8125920, 17597759, 27425610, 30097011, 30336976, 32101714, 35271311, 9857030]; Ube2l3 [BioGRID, HINT; PMID 30246024, 11807090, 17597759, 19250909, 22069333, 22350887, 25026213, 25527291, 27182664, 27425610, 28924046, 29263404, 29643511, 30097011, 30279270, 30587574, 34518685, 35271311, 36114200, 36563856, 36660824, 36758106, 8576257]; Ube2n [HINT, InnateDB; PMID 14517261, 25527291, 27182664, 29537486, 30097011, 31638574, 33619271, 35271311, 35355521, 36563856, 18570872, 19734906]; Ube2z [BioGRID, HINT; PMID 25768649, 27425610, 36758106]